# Chromatin organisation > post-translational histone modification > histone lysine methylation > class-I histone methyltransferase activities > PRC2 histone methylation complex > VRN/FIS/EMF core subcomplexes > catalytic component CLF/SWN/MEA

Organism: Eucalyptus grandis
Source: MapMan bin assignment (PLAZA 5.0)

Genes assigned to this bin (2):
- LOC104456681 (histone-lysine N-methyltransferase EZA1)
- LOC104457119 (histone-lysine N-methyltransferase CLF)

Identifier: 12.3.3.2.1.1.4
Parent bin: Chromatin organisation > post-translational histone modification > histone lysine methylation > class-I histone methyltransferase activities > PRC2 histone methylation complex > VRN/FIS/EMF core subcomplexes
